Organism: Marchantia polymorpha
Source: MpolymorphaCyc enzyme list, placed on PMN pathways by enzyme name (computationally predicted pathway/genome database)

Reactions in order:
1. 5-phospho-α-D-ribose 1-diphosphate + L-glutamine + H2O => 5-phospho-β-D-ribosylamine + diphosphate + L-glutamate (EC 2.4.2.14)
   enzyme: amidophosphoribosyltransferase, encoded by Mapoly0004s0191
2. 5-phospho-β-D-ribosylamine + ATP + glycine => H+ + ADP + phosphate + N1-(5-phospho-β-D-ribosyl)glycinamide (EC 6.3.4.13)
   no enzyme is linked to this step in the database
3. an N10-formyltetrahydrofolate + N1-(5-phospho-β-D-ribosyl)glycinamide => a tetrahydrofolate + N2-formyl-N1-(5-phospho-β-D-ribosyl)glycinamide + H+ (EC 2.1.2.2)
   enzyme: phosphoribosylglycinamide formyltransferase, encoded by Mapoly0084s0080
4. ATP + N2-formyl-N1-(5-phospho-β-D-ribosyl)glycinamide + L-glutamine + H2O => H+ + L-glutamate + ADP + phosphate + 2-(formamido)-N1-(5-phospho-β-D-ribosyl)acetamidine (EC 6.3.5.3)
   enzyme: phosphoribosylformylglycinamide synthetase, encoded by Mapoly0047s0031
5. ATP + 2-(formamido)-N1-(5-phospho-β-D-ribosyl)acetamidine => H+ + ADP + phosphate + 5-amino-1-(5-phospho-β-D-ribosyl)imidazole (EC 6.3.3.1)
   enzyme: phosphoribosylformylglycinamide cyclo-ligase, encoded by Mapoly0003s0273
6. 5-amino-1-(5-phospho-β-D-ribosyl)imidazole + CO2 <=> 2 H+ + 5-amino-1-(5-phospho-D-ribosyl)imidazole-4-carboxylate (EC 4.1.1.21)
   enzyme: phosphoribosylaminoimidazole carboxylase, encoded by Mapoly0046s0034
7. ATP + 5-amino-1-(5-phospho-D-ribosyl)imidazole-4-carboxylate + L-aspartate => H+ + ADP + phosphate + 5'-phosphoribosyl-4-(N-succinocarboxamide)-5-aminoimidazole (EC 6.3.2.6)
   enzyme: phosphoribosylaminoimidazole-succinocarboxamide synthase, encoded by Mapoly0044s0034
8. 5'-phosphoribosyl-4-(N-succinocarboxamide)-5-aminoimidazole => fumarate + 5-amino-1-(5-phospho-D-ribosyl)imidazole-4-carboxamide (EC 4.3.2.2)
   enzyme: 5'-phosphoribosyl-4-(N-succinocarboxamide)-5-aminoimidazole lyase, encoded by Mapoly0031s0040
9. an N10-formyltetrahydrofolate + 5-amino-1-(5-phospho-D-ribosyl)imidazole-4-carboxamide => a tetrahydrofolate + 5-formamido-1-(5-phospho-D-ribosyl)-imidazole-4-carboxamide (EC 2.1.2.3)
   enzyme: AICAR transformylase, encoded by Mapoly0032s0021
10. 5-formamido-1-(5-phospho-D-ribosyl)-imidazole-4-carboxamide => IMP + H2O (EC 3.5.4.10)
   enzyme: IMP cyclohydrolase, encoded by Mapoly0032s0021
11. IMP + H2O + NAD+ <=> XMP + NADH + H+ (EC 1.1.1.205)
   enzyme: inosine 5'-monophosphate dehydrogenase, encoded by Mapoly0102s0045
12. XMP + H2O + L-glutamine + ATP => 2 H+ + L-glutamate + GMP + diphosphate + AMP (EC 6.3.5.2)
   enzyme: xanthosine-5'-phosphate:L-glutamine amido-ligase (AMP-forming), encoded by Mapoly0002s0326
13. ATP + GMP <=> ADP + GDP (EC 2.7.4.8)
   enzyme: guanylate kinase, encoded by Mapoly0103s0074, Mapoly0030s0077
14. ATP + GDP => ADP + GTP (EC 2.7.4.6)
   no enzyme is linked to this step in the database
15. GDP + a reduced thioredoxin => dGDP + an oxidized thioredoxin + H2O (EC 1.17.4.1)
   enzyme: ribonucleoside-diphosphate reductase, encoded by Mapoly0036s0151, Mapoly0028s0066
16. ATP + dGDP => ADP + dGTP (EC 2.7.4.6)
   no enzyme is linked to this step in the database
17. L-aspartate + IMP + GTP => adenylosuccinate + phosphate + GDP + 2 H+ (EC 6.3.4.4)
   enzyme: adenylosuccinate synthetase, encoded by Mapoly0035s0034
18. adenylosuccinate => AMP + fumarate (EC 4.3.2.2)
   enzyme: adenylosuccinate lyase, encoded by Mapoly0031s0040
19. ATP + AMP <=> 2 ADP (EC 2.7.4.3)
   enzyme: adenylate kinase, encoded by Mapoly0019s0102, Mapoly0010s0027, Mapoly0046s0092, Mapoly0012s0053, Mapoly0139s0019, Mapoly0153s0020
20. ADP + a reduced thioredoxin => dADP + an oxidized thioredoxin + H2O (EC 1.17.4.1)
21. ATP + dADP => ADP + dATP (EC 2.7.4.6)
   no enzyme is linked to this step in the database

Genes (21): Mapoly0004s0191, Mapoly0084s0080, Mapoly0047s0031, Mapoly0003s0273, Mapoly0046s0034, Mapoly0044s0034, Mapoly0031s0040, Mapoly0032s0021, Mapoly0102s0045, Mapoly0002s0326, Mapoly0103s0074, Mapoly0030s0077, Mapoly0036s0151, Mapoly0028s0066, Mapoly0035s0034, Mapoly0019s0102, Mapoly0010s0027, Mapoly0046s0092, Mapoly0012s0053, Mapoly0139s0019, Mapoly0153s0020

This is the pathway superpathway of purine nucleotides de novo biosynthesis I

Identifier: PWY-841
Synonyms: purine biosynthesis 2
Pathway class: Purine Nucleotide De Novo Biosynthesis
Sub-pathways: guanosine deoxyribonucleotides de novo biosynthesis I; guanosine ribonucleotides de novo biosynthesis; adenosine ribonucleotides de novo biosynthesis; inosine-5'-phosphate biosynthesis II; 5-aminoimidazole ribonucleotide biosynthesis I
Linked pathways: glycine -> glycine biosynthesis I
Evidence in the reference record: computational

Summary (from the reference record of this pathway):
Purine nucleotides participate in many aspects of cellular metabolism including the structure of DNA and RNA, serving as enzyme cofactors, functioning in cellular signaling, acting as phosphate group donors, and generating cellular energy. Maintenance of the proper balance of intracellular pools of these nucleotides is critical to normal function. This occurs through a combination of de novo biosynthesis and salvage pathways for pre-existing purine bases, nucleosides and nucleotides. The de novo biosynthetic pathway for purine nucleotides is highly conserved among organisms, but its regulation and the organization of the genes encoding the enzymes vary. This fourteen step pathway contains ten steps that branch at IMP to form AMP and GMP, each in two steps. Regulation of the pathway has been well studied in microbes such as Escherichia coli, Bacillus subtilis and Saccharomyces cerevisiae, but little is known about its regulation in higher eukaryotes (metazoa and plants [PMID 8938402]). The pathway appears to vary in archaea [PMID 9150241]. Some organisms, such as the mycoplasmas, do not biosynthesize purine and pyrimidine bases de novo and must rely on salvage pathways [PMID 11737647]. In Saccharomyces cerevisiae regulation of the pathway occurs at both the enzyme level as shown in this pathway, and at the genetic level. For example, at the genetic level positive-acting regulatory proteins Bas1 and Pho2 and biosynthetic intermediates 5'-phosphoribosyl-4-(N-succinocarboxamide)-5-aminoimidazole and/or 5-amino-1-(5-phospho-D-ribosyl)imidazole-4-carboxamide are required to derepress ADE gene expression. Reviewed in [PMID 17052198] and [PMID 1574589].
